Glycerophospholipid metabolism in Paenibacillus mucilaginosus 3016

Class: Membrane lipid metabolism. Proteins placed by automatic annotation (unreviewed entries).

Member: glycerol-3-phosphate dehydrogenase [NAD(P)(+)] (EC 1.1.1.94); glycerol-3-phosphate dehydrogenase (NAD(+)) (EC 1.1.1.8). Genes: gpsA (PM3016_3011, H6NML3)
  sn-glycerol 3-phosphate + NAD(+) = dihydroxyacetone phosphate + NADH + H(+) [RHEA:11092]
  sn-glycerol 3-phosphate + NADP(+) = dihydroxyacetone phosphate + NADPH + H(+) [RHEA:11096]
Member: heptaprenylglyceryl phosphate synthase (EC 2.5.1.n9). Genes: pcrB (PM3016_164, H6NTJ9)
  sn-glycerol 1-phosphate + all-trans-heptaprenyl diphosphate = 3-heptaprenyl-sn-glycero-1-phosphate + diphosphate [RHEA:33495]
